Lipoprotein biosynthesis (diacylglyceryl transfer) in Clostridium taeniosporum

Class: Protein modification. Proteins placed by automatic annotation (unreviewed entries).

Member: phosphatidylglycerol--prolipoprotein diacylglyceryl transferase (EC 2.5.1.145). Genes: lgt (BGI42_00480, A0A1D7XG71)
  L-cysteinyl-[prolipoprotein] + a 1,2-diacyl-sn-glycero-3-phospho-(1'-sn-glycerol) = an S-1,2-diacyl-sn-glyceryl-L-cysteinyl-[prolipoprotein] + sn-glycerol 1-phosphate + H(+) [RHEA:56712]
